# Coenzyme metabolism > phylloquinone biosynthesis > 2-succinylbenzoate:CoA ligase (MenE)

Organism: Erigeron canadensis
Source: MapMan bin assignment (PLAZA 5.0)

Genes assigned to this bin (1):
- ECA236G2888

Identifier: 7.14.4
Parent bin: Coenzyme metabolism > phylloquinone biosynthesis
